Organism: Pseudohoeflea suaedae. Proteins placed by automatic annotation (unreviewed entries).

Member: phosphatidylglycerol--prolipoprotein diacylglyceryl transferase (EC 2.5.1.145). Genes: lgt (E2A64_16980, A0A4R5PIK7)
  L-cysteinyl-[prolipoprotein] + a 1,2-diacyl-sn-glycero-3-phospho-(1'-sn-glycerol) = an S-1,2-diacyl-sn-glyceryl-L-cysteinyl-[prolipoprotein] + sn-glycerol 1-phosphate + H(+) [RHEA:56712]

Pathway: lipoprotein biosynthesis (diacylglyceryl transfer) (protein modification) in Pseudohoeflea suaedae.
